A KEGG organism pathway
Organism: Ustilaginoidea virens (Eukaryotes > Fungi > Ascomycetes > Sordariomycetes)
Derived from the reference map by orthology, which does not show that the pathway is active here.
Only part of this genome's gene assignments is listed here.

Interactions and regulation (reference wiring, genes placed by orthology):
UV8b_04241 activates UV8b_06997.
UV8b_03045 activates UV8b_06997.

Genes:
UV8b_06122 (66066899): TNF receptor-associated factor 6 [K03175; EC 2.3.2.27]
UV8b_03045 (66063823): mitogen-activated protein kinase 1/3 [K04371; EC 2.7.11.24]
UV8b_04091 (66064869): Ras-related C3 botulinum toxin substrate 1 [K04392]
UV8b_04241 (66065019): p38 MAP kinase [K04441; EC 2.7.11.24]
UV8b_06997 (66067774): transcription factor AP-1 [K04448]

This pathway is Toll-like receptor signaling pathway - Ustilaginoidea virens.
KEGG pathway uvi04620
Class: Organismal Systems > Immune system
